A KEGG organism pathway
Organism: Brevundimonas goettingensis (Prokaryotes > Bacteria > Alphaproteobacteria > Brevundimonas)
Genes are placed on KEGG's reference pathway by orthology. The organism may not use every step.

Reactions
D-Glucose 1-phosphate => dTDP-glucose. dTTP + D-Glucose 1-phosphate <=> Diphosphate + dTDP-glucose (R02328, EC 2.7.7.24). Catalysed by glucose-1-phosphate thymidylyltransferase: rfbA (IFJ75_00610).
dTDP-glucose => dTDP-4-oxo-6-deoxy-D-glucose. dTDP-glucose <=> dTDP-4-oxo-6-deoxy-D-glucose + H2O (R06513, EC 4.2.1.46). Catalysed by dTDP-glucose 4,6-dehydratase: rfbB (IFJ75_00600).

Compounds on the reference map, across all species
D-Glucose 1-phosphate; dTDP-glucose; dTDP-4-amino-4,6-dideoxy-D-glucose; Acarbose; dTDP-4-oxo-6-deoxy-D-glucose; Validamycin A; 2-epi-5-epi-Valiolone; 2-epi-5-epi-Valiolone 7-phosphate; 5-epi-Valiolone 7-phosphate; 5-epi-Valiolone; 2-Keto-5-epi-valiolone; Valienone; Valienone 7-phosphate; Salbostatin; Cetoniacytone A; Validoxylamine A; alpha-D-Sedoheptulopyranose 7-phosphate; Acarbose 7IV-phosphate; 5-epi-Valiolol 7-phosphate; 1-epi-Valienol 7-phosphate; 1,7-Diphospho-1-epi-valienol; NDP-1-epi-valienol 7-phosphate; dTDP-acarviose-7-phosphate; 1-epi-Valienol 1-phosphate; NDP-1-epi-valienol; Salbostatin 6'-phosphate; Validamine 7-phosphate; Validone 7-phosphate; Validoxylamine A 7'-phosphate; 2-Amino-5-epi-valiolone; 2-Aminovalienone; Cetoniacytone B; Validamycin B; Valienol 1-phosphate; GDP-valienol; Valienol 7-phosphate

The pathway described above: Acarbose and validamycin biosynthesis - Brevundimonas goettingensis
KEGG pathway bgoe00525
Class: Metabolism > Biosynthesis of other secondary metabolites

Related pathways
Pentose phosphate pathway; Amino sugar and nucleotide sugar metabolism
